Asparagine biosynthesis in Agarilytica rhodophyticola 017

Genome GCF_002157225.2 (Gammaproteobacteria); 1 of 2 orthologous groups present.

- AsnB, Asparagine synthetase B (glutamine-hydrolyzing) (COG0367; EC 6.3.5.4): BVC89_RS08650 (WP_086930807.1, 586 aa)
Not found in this genome: AsnA (COG2502)
